One subsystem of Bipolaris sorokiniana CarveFungi after stoichiometry correction (JorgeAEP/JorgeEspejel_MasterThesis), a genome-scale metabolic model of Bipolaris sorokiniana: 14 reactions and 13 genes.
The model file names no subsystems; reactions are grouped by the subsystem or pathway that their identifiers have in BiGG, VMH, KEGG or MetaCyc, so a group may be only a fragment of its pathway.

1. D-Glucitol:NAD+ 2-oxidoreductase (1.1.1.14|1.1.1.15)
   D-fructose + H+ + NADH(2-) -> NAD(1-) + D-sorbitol  (cytosol)
   Genes: XP_007694185.1 or XP_007700546.1

2. ATP:D-mannose 6-phosphotransferase (2.7.1.1)
   dATP(4-) + D-mannose -> dADP(3-) + H+ + alpha-D-mannose 6-phosphate(2-)  (cytosol)
   Genes: XP_007698049.1

3. D-mannose-6-phosphate aldose-ketose-isomerase (5.3.1.8)
   beta-D-fructofuranose 6-phosphate(2-) <-> alpha-D-mannose 6-phosphate(2-)  (cytosol)
   Genes: XP_007703802.1

4. D-mannose 6-phosphate 1.6-phosphomutase (5.4.2.8)
   alpha-D-mannose 6-phosphate(2-) <-> alpha-D-mannose 1-phosphate(2-)  (cytosol)
   Genes: XP_007702312.1

5. GTP:D-mannose-1-phosphate guanylyltransferase (2.7.7.13)
   GTP(4-) + H+ + alpha-D-mannose 1-phosphate(2-) -> GDP-alpha-D-mannose(2-) + diphosphate(3-)  (cytosol)
   Genes: XP_007695805.1

6. ATP:D-fructose 6-phosphotransferase (2.7.1.1|2.7.1.4)
   ATP(4-) + D-fructose -> ADP(3-) + beta-D-fructofuranose 6-phosphate(2-) + H+  (cytosol)
   Genes: XP_007698049.1

7. ATP:D-fructose-6-phosphate 2-phosphotransferase (2.7.1.105)
   ATP(4-) + beta-D-fructofuranose 6-phosphate(2-) -> ADP(3-) + beta-D-fructofuranose 2,6-bisphosphate(4-) + H+  (cytosol)
   Genes: XP_007704197.1

8. D-Fructose-2.6-bisphosphate 2-phosphohydrolase (3.1.3.46), EC 3.1.3.54
   beta-D-fructofuranose 2,6-bisphosphate(4-) + H2O -> beta-D-fructofuranose 6-phosphate(2-) + phosphate  (cytosol)
   Genes: XP_007705430.1

9. ATP:D-mannose 6-phosphotransferase (2.7.1.1|2.7.1.7)
   ATP(4-) + D-mannose -> ADP(3-) + H+ + alpha-D-mannose 6-phosphate(2-)  (cytosol)
   Genes: XP_007698049.1

10. ATP:D-fructose 1-phosphotransferase (2.7.1.3)
   ATP(4-) + D-fructose -> ADP(3-) + D-fructofuranose 1-phosphate(2-) + H+  (cytosol)
   Genes: XP_007698542.1

11. D-fructose 1-phosphate D-glyceraldehyde-3-phosphate-lyase (4.1.2.13)
   D-fructofuranose 1-phosphate(2-) <-> glycerone phosphate + D-glyceraldehyde  (cytosol)
   Genes: XP_007703117.1

12. ATP:D-glyceraldehyde 3-phosphotransferase (2.7.1.28)
   ATP(4-) + D-glyceraldehyde -> ADP(3-) + D-glyceraldehyde 3-phosphate(2-) + H+  (cytosol)
   Genes: XP_007699507.1

13. chitinase (3.2.1.14)
   Chitin monomer + H2O -> N-acetyl-D-glucosamine  (cytosol)
   Genes: XP_007704000.1

14. L-rhamno-1.4-lactone lactonohydrolase (3.1.1.65)
   H2O + L-rhamnono-1,4-lactone -> L-rhamnonate + H+  (cytosol)
   Genes: XP_007704702.1

Genes: XP_007694185.1, XP_007700546.1, XP_007698049.1, XP_007704197.1, XP_007699507.1, XP_007698542.1, XP_007695805.1, XP_007705430.1, XP_007704000.1, XP_007703117.1, XP_007703802.1, XP_007702312.1, XP_007704702.1

Subsystem: Fructose and mannose metabolism